Dimethylallyl diphosphate biosynthesis in Pseudomonas bharatica CSV86

Class: Isoprenoid biosynthesis. Proteins placed by automatic annotation (unreviewed entries).

Sub-pathway: dimethylallyl diphosphate from (2E)-4-hydroxy-3-methylbutenyl diphosphate
Step 1 of 1: 4-hydroxy-3-methylbut-2-enyl diphosphate reductase (EC 1.17.7.4). Genes: ispH (CSV86_029875, L1LWS7)
  isopentenyl diphosphate + 2 oxidized [2Fe-2S]-[ferredoxin] + H2O = (2E)-4-hydroxy-3-methylbut-2-enyl diphosphate + 2 reduced [2Fe-2S]-[ferredoxin] + 2 H(+) [RHEA:24488]
  dimethylallyl diphosphate + 2 oxidized [2Fe-2S]-[ferredoxin] + H2O = (2E)-4-hydroxy-3-methylbut-2-enyl diphosphate + 2 reduced [2Fe-2S]-[ferredoxin] + 2 H(+) [RHEA:24825]
